Organism: Arabidopsis thaliana
Source: MapMan bin assignment (PLAZA 5.0)

Genes assigned to this bin (3):
- PKP-ALPHA (Pyruvate kinase family protein)
- PKP-BETA1 (plastidic pyruvate kinase beta subunit 1)
- PKp3 (plastidial pyruvate kinase 3)

MapMan bin: Lipid metabolism > fatty acid biosynthesis > acetyl-CoA generation > plastidial pyruvate kinase
Identifier: 5.1.2.1
Parent bin: Lipid metabolism > fatty acid biosynthesis > acetyl-CoA generation
